One subsystem of EMBL GEMs Sedimentitalea nanhaiensis DSM 24252, a genome-scale metabolic model of Sedimentitalea nanhaiensis DSM 24252: 13 reactions and 9 genes.
The model file names no subsystems; reactions are grouped by the subsystem or pathway that their identifiers have in BiGG, VMH, KEGG or MetaCyc, so a group may be only a fragment of its pathway.

- L-Arginine + H2O -> Urea + L Ornithine in the cytosol. Arginase (EC 3.5.3.1), encoded by WP_027261641.1.
- Carbamoyl phosphate + L Ornithine <-> L-Citrulline + H+ + Phosphate in the cytosol. Ornithine carbamoyltransferase (EC 2.1.3.3), encoded by WP_027262275.1.
- (R)-2,3-Dihydroxy-3-methylpentanoate -> H2O + R 2 Oxo 3 methylpentanoate in the cytosol. Dihydroxy acid dehydratase  2 3 dihydroxy 3 methylpentanoate, encoded by WP_027262048.1.
- H2O + L-Isoleucine + NAD+ <-> H+ + NADH + Ammonium + R 2 Oxo 3 methylpentanoate in the cytosol. Isoleucine dehydrogenase (EC 1.4.1.20, 1.4.1.9), encoded by WP_036050171.1.
- H2O + N-Formimidoyl-L-glutamate -> L-Glutamate + Formamide in the cytosol. Formimidoylglutamase (EC 3.5.3.8), no gene assigned.
- L-Glutamate + 3-(Imidazol-4-yl)-2-oxopropyl phosphate -> 2-Oxoglutarate + H+ + L-Histidinol phosphate in the cytosol. Histidinol phosphate transaminase (EC 2.6.1.9), encoded by WP_027260336.1.
- Reduced glutathione + H2O <-> Cys-Gly + L-Glutamate in the extracellular space. Gamma glutamyltransferase (EC 3.4.19, 3.4.19.13), encoded by WP_027264213.1.
- O-Succinyl-L-homoserine + Methanethiol -> H+ + L-Methionine + Succinate in the cytosol. O succinylhomoserine lyase  methanethiol (EC 4.2.99.9), no gene assigned.
- Hydrogen peroxide + L-Methionine -> H2O + L methionine R oxide in the cytosol. L methionine R oxide  H2O2, encoded by WP_027262309.1.
- Reduced thioredoxin + L methionine R oxide -> H2O + L-Methionine + Oxidized thioredoxin in the cytosol. L methionine R oxide reductase  trdrd, encoded by WP_027262309.1.
- Hydrogen peroxide + L-Methionine -> H2O + L Methionine S oxide in the cytosol. L methionine S oxide reductase  H2O2, encoded by WP_027262604.1.
- Reduced thioredoxin + L Methionine S oxide -> H2O + L-Methionine + Oxidized thioredoxin in the cytosol. L methionine S oxide reductase  trdrd (EC 1.8.4.13, 1.8.4.14), encoded by WP_027262604.1.
- L-Cysteine + H2O -> H+ + Hydrogen sulfide + Ammonium + Pyruvate in the cytosol. Tryptophanase  L cysteine (EC 4.4.1.1, 4.4.1.28, 4.4.1.8), encoded by WP_027261013.1.

Genes: WP_027261641.1, WP_027262048.1, WP_027264213.1, WP_027260336.1, WP_036050171.1, WP_027262309.1, WP_027262604.1, WP_027262275.1, WP_027261013.1

Subsystem: Amino acids and related molecules